# Chlorocyclohexane and chlorobenzene degradation - Vagococcus zengguangii
KEGG pathway vao00361
Organism: Vagococcus zengguangii (Prokaryotes > Bacteria > Bacilli > Vagococcus)
Derived from the reference map by orthology, which does not show that the pathway is active here.
Only part of this genome's gene assignments is listed here.
Class: Metabolism > Xenobiotics biodegradation and metabolism

Reactions
* Chloroacetic acid => Glycolate. Chloroacetic acid + H2O <=> Glycolate + Hydrochloric acid (R05287, EC 3.8.1.2). Catalysed by 2-haloacid dehalogenase: FA707_02265.
* 4-Chlorocatechol => 5-Chloro-2-hydroxymuconic semialdehyde. 4-Chlorocatechol + Oxygen <=> 5-Chloro-2-hydroxymuconic semialdehyde (R05406, EC 1.13.11.2). Catalysed by catechol 2,3-dioxygenase: FA707_07715.
